# Endocytosis - Carya illinoinensis (pecan)
KEGG pathway cill04144
Organism: Carya illinoinensis (pecan) (Eukaryotes > Plants > Eudicots > Walnut family)
Derived from the reference map by orthology, which does not show that the pathway is active here.
Class: Cellular Processes > Transport and catabolism

[Interactions and regulation (reference wiring, genes placed by orthology)]
  Key: -> activation, -| inhibition, => induced expression, =| repressed expression, --- binding, -+- dissociation, ..> indirect effect, -/- lost interaction, ... state change.
  122292515 [CHMP5]/122294169 [CHMP5] --- 122291703 [VPS4]/122291705 [VPS4]
  122291703 [VPS4]/122291705 [VPS4] --- 122281508 [VTA1]
  122274328 [CHMP7] --- 122297060 [CHMP4A_B]/122304406 [CHMP4A_B]/122308181 [CHMP4A_B]
  122297060 [CHMP4A_B]/122304406 [CHMP4A_B]/122308181 [CHMP4A_B] --- 122314298 [PDCD6IP]/122309194 [PDCD6IP]
  122282837 [CHMP1]/122289992 [CHMP1] --- the complex of 122291703 [VPS4]/122291705 [VPS4] + 122281508 [VTA1]; 122280922 [CHMP2A] group (122280922 [CHMP2A], 122304310 [CHMP2A], 122307884 [CHMP2A], 122275614 [CHMP2A], 122305359 [CHMP2B])

[Genes]
  122276300: phosphatidylinositol 4-phosphate 5-kinase 9 [K00889; EC 2.7.1.68]
  122309881: phosphatidylinositol 4-phosphate 5-kinase 8-like [K00889; EC 2.7.1.68]
  122313319: phosphatidylinositol 4-phosphate 5-kinase 1-like [K00889; EC 2.7.1.68]
  122313589: phosphatidylinositol 4-phosphate 5-kinase 8-like [K00889; EC 2.7.1.68]
  122279769: phosphatidylinositol 4-phosphate 5-kinase 5-like [K00889; EC 2.7.1.68]
  122291380: phosphatidylinositol 4-phosphate 5-kinase 6-like [K00889; EC 2.7.1.68]
  122308463: phosphatidylinositol 4-phosphate 5-kinase 1-like [K00889; EC 2.7.1.68]
  122275527: phosphatidylinositol 4-phosphate 5-kinase 4 [K00889; EC 2.7.1.68]
  122293390: phosphatidylinositol 4-phosphate 5-kinase 6-like isoform X1 [K00889; EC 2.7.1.68]
  122309314: phosphatidylinositol 4-phosphate 5-kinase 1 [K00889; EC 2.7.1.68]
  122300402: phospholipase
  zeta: 1 isoform X1 [K01115; EC 3.1.4.4]
  122301119: phospholipase
  alpha: 1 [K01115; EC 3.1.4.4]
  122301204: phospholipase
  beta: 2-like isoform X1 [K01115; EC 3.1.4.4]
  122281446: phospholipase
  122315595: phospholipase
  122315596: phospholipase
  122315659: phospholipase
  delta-like: isoform X1 [K01115; EC 3.1.4.4]
  122315916: phospholipase
  122316545: phospholipase
  122316547: phospholipase
  122283611: phospholipase
  122286152: phospholipase
  122316968: phospholipase
  122317503: phospholipase
  122305135: phospholipase
  122317572: phospholipase
  122302337: dynamin-2A-like [K01528; EC 3.6.5.5]
  122307284: dynamin-2A-like [K01528; EC 3.6.5.5]
  122301509: clathrin heavy chain 1-like [K04646]
  122301510: clathrin heavy chain 1 [K04646]
  122291337: clathrin heavy chain 2 [K04646]
  122294050: clathrin heavy chain 2-like isoform X1 [K04646]
  122294488: AP-2 complex subunit alpha-1-like [K11824]
  122292346: AP-2 complex subunit alpha-1-like [K11824]
  122281739: AP-2 complex subunit mu-like [K11826]
  122289466: AP-2 complex subunit mu [K11826]
  122314737: AP-2 complex subunit sigma [K11827]
  122318338: AP-2 complex subunit sigma isoform X1 [K11827]
  122295407: clathrin interactor EPSIN 1-like [K12471]
  122298406: clathrin interactor EPSIN 1-like isoform X1 [K12471]
  122300194: clathrin interactor EPSIN 2-like [K12471]
  122314713: clathrin interactor EPSIN 2-like isoform X1 [K12471]
  122303053: epsin-3-like [K12471]
  122290993: epsin-2-like [K12471]
  122291440: epsin-3-like [K12471]
  122294002: epsin-3-like [K12471]
  122315386: epidermal growth factor receptor substrate 15-like isoform X1 [K12472]
  122319107: epidermal growth factor receptor substrate 15-like 1 [K12472]
  122310770: protein EARLY-RESPONSIVE TO DEHYDRATION 7, chloroplastic-like [K19366]
  122317177: protein EARLY-RESPONSIVE TO DEHYDRATION 7, chloroplastic-like [K19366]
  122317786: protein EARLY-RESPONSIVE TO DEHYDRATION 7, chloroplastic-like [K19366]
  122307654: actin-related protein 2 [K17260]
  122310787: actin-related protein 3 [K18584]
  122307605: actin-related protein 2/3 complex subunit 1A-like [K05757]
  122276501: actin-related protein 2/3 complex subunit 2B isoform X1 [K05758]
  122277613: actin-related protein 2/3 complex subunit 2A-like [K05758]
  122305198: actin-related protein 2/3 complex subunit 3 [K05756]
  122306517: actin-related protein 2/3 complex subunit 3-like [K05756]
  122300270: actin-related protein 2/3 complex subunit 4 [K05755]
  122292947: actin-related protein 2/3 complex subunit 5A-like [K05754]
  122276378: heat shock cognate 70 kDa protein 2 [K03283]
  122311138: stromal 70 kDa heat shock-related protein, chloroplastic-like [K03283]
  122296541: heat shock cognate 70 kDa protein 2-like [K03283]
  122296678: heat shock cognate 70 kDa protein 2-like [K03283]
  122312444: stromal 70 kDa heat shock-related protein, chloroplastic [K03283]
  122314061: heat shock cognate 70 kDa protein-like isoform X1 [K03283]
  122301192: heat shock 70 kDa protein-like [K03283]
  122301260: heat shock 70 kDa protein 4-like [K03283]
  122301397: heat shock cognate 70 kDa protein-like [K03283]
  122316860: stromal 70 kDa heat shock-related protein, chloroplastic-like [K03283]
  122285833: heat shock 70 kDa protein [K03283]
  122290834: heat shock cognate 70 kDa protein 2-like [K03283]
  122290883: heat shock cognate 70 kDa protein-like [K03283]
  122290891: heat shock cognate 70 kDa protein-like [K03283]
  122290899: heat shock cognate 70 kDa protein-like [K03283]
  122290931: heat shock cognate 70 kDa protein-like [K03283]
  122290937: heat shock cognate 70 kDa protein-like [K03283]
  122290940: heat shock 70 kDa protein 4-like [K03283]
  122291763: heat shock cognate 70 kDa protein 2-like [K03283]
  122291764: heat shock cognate 70 kDa protein 2-like [K03283]
  122291765: heat shock 70 kDa protein 4-like [K03283]
  122275804: heat shock cognate 70 kDa protein 2-like [K03283]
  122279411: heat shock cognate 70 kDa protein 2-like [K03283]
  122317301: F-actin-capping protein subunit alpha isoform X1 [K10364]
  122297636: probable F-actin-capping protein subunit beta [K10365]
  122299421: probable F-actin-capping protein subunit beta [K10365]
  122282709: vacuolar protein sorting-associated protein 29 [K18467]
  122310918: vacuolar protein sorting-associated protein 26A-like isoform X1 [K18466]
  122313849: vacuolar protein sorting-associated protein 26A [K18466]
  122293889: vacuolar protein sorting-associated protein 26A-like isoform X1 [K18466]
  122315822: vacuolar protein sorting-associated protein 35A-like [K18468]
  122317755: vacuolar protein sorting-associated protein 35B-like isoform X1 [K18468]
  122296371: AMSH-like ubiquitin thioesterase 1 [K11866; EC 3.4.19.12]
  122310955: AMSH-like ubiquitin thioesterase 2 isoform X1 [K11866; EC 3.4.19.12]
  122300377: AMSH-like ubiquitin thioesterase 3 [K11866; EC 3.4.19.12]
  122318275: AMSH-like ubiquitin thioesterase 3 isoform X1 [K11866; EC 3.4.19.12]
  122311090: ras-related protein Rab7 [K07897; EC 3.6.5.2]
  122298374: ras-related protein Rab7 isoform X1 [K07897; EC 3.6.5.2]
  122301044: ras-related protein Rab7 [K07897; EC 3.6.5.2]
  122282436: ras-related protein Rab7-like [K07897; EC 3.6.5.2]
  122303519: ras-related protein Rab7-like isoform X1 [K07897; EC 3.6.5.2]
  122305005: ras-related protein Rab7-like [K07897; EC 3.6.5.2]
  122306899: ras-related protein Rab7-like isoform X1 [K07897; EC 3.6.5.2]
  122294659: protein ELC-like [K12183]
  122292299: protein ELC-like [K12183]
  122277496: vacuolar protein sorting-associated protein 28 homolog 2 [K12184]
  122279001: vacuolar protein-sorting-associated protein 37 homolog 1-like [K12185]
  122275064: vacuolar protein-sorting-associated protein 37 homolog 1-like [K12185]
  122289616: vacuolar protein sorting-associated protein 22 homolog 1 isoform X1 [K12188]
  122292626: vacuolar protein sorting-associated protein 36 [K12190]
  122289511: vacuolar protein sorting-associated protein 25 [K12189]
  122303348: vacuolar protein sorting-associated protein 20 homolog 2-like [K12195]
  122307524: vacuolar protein sorting-associated protein 20 homolog 2-like [K12195]
  122297060: vacuolar protein sorting-associated protein 32 homolog 2-like [K12194]
  122304406: vacuolar protein sorting-associated protein 32 homolog 2 [K12194]
  122308181: vacuolar protein sorting-associated protein 32 homolog 2-like [K12194]
  122301275: vacuolar protein sorting-associated protein 24 homolog 1-like [K12193]
  122288639: vacuolar protein sorting-associated protein 24 homolog 1-like [K12193]
  122280922: vacuolar protein sorting-associated protein 2 homolog 1-like [K12191]
  122304310: vacuolar protein sorting-associated protein 2 homolog 1 [K12191]
  122307884: vacuolar protein sorting-associated protein 2 homolog 1-like [K12191]
  122275614: vacuolar protein sorting-associated protein 2 homolog 2 isoform X1 [K12191]
  122305359: vacuolar protein sorting-associated protein 2 homolog 3 [K12192]
  122274328: charged multivesicular body protein 7 [K15053]
  122291703: protein SUPPRESSOR OF K(+) TRANSPORT GROWTH DEFECT 1 isoform X1 [K12196]
  122291705: protein SUPPRESSOR OF K(+) TRANSPORT GROWTH DEFECT 1-like [K12196]
  122281508: protein HOMOLOG OF MAMMALIAN LYST-INTERACTING PROTEIN 5 [K12199]
  122282837: ESCRT-related protein CHMP1B [K12197]
  122289992: ESCRT-related protein CHMP1B-like [K12197]
  122292515: vacuolar protein sorting-associated protein 60.2-like isoform X1 [K12198]
  122294169: vacuolar protein sorting-associated protein 60.2-like [K12198]
  122314298: vacuolar-sorting protein BRO1-like isoform X1 [K12200]
  122309194: vacuolar-sorting protein BRO1-like [K12200]
  122281674: maspardin [K19367]
  122289618: maspardin-like isoform X1 [K19367]
  122276387: sorting nexin 1 isoform X1 [K17917]
  122301283: ras-related protein RABF1 [K07887]
  122305028: ras-related protein RHN1-like [K07887]
  122301058: ras-related protein RHN1-like isoform X1 [K07887]
  122306126: ras-related protein RHN1-like isoform X1 [K07887]
  122276565: ras-related protein RABF2b [K07887]
  122288892: ras-related protein RABF1 isoform X1 [K07887]
  122302973: ras-related protein Rab5 [K07887]
  122281854: EH domain-containing protein 1 isoform X1 [K12483]
  122275133: EH domain-containing protein 1-like isoform X1 [K12483]
  122297262: vacuolar protein sorting-associated protein 45 homolog isoform X1 [K12479]
  122299801: vacuolar protein sorting-associated protein 45 homolog isoform X1 [K12479]
  122277808: ras-related protein RABE1c-like [K07901]
  122279131: ras-related protein RABE1c-like isoform X1 [K07901]
  122292060: ras-related protein RABE1c-like [K07901]
  122290464: ras-related protein RABE1c-like [K07901]
  122295186: ras-related protein RABE1c [K07901]
  122276507: ras-related protein RABA1f [K07904]
  122294524: ras-related protein Rab11C [K07904]
  122277302: ras-related protein RABA5a [K07904]
  122310699: ras-related protein RABA2a-like [K07904]
  122310951: ras-related protein RABA4c-like [K07904]
  122278225: ras-related protein RABA1f-like [K07904]
  122311641: ras-related protein RABA3-like isoform X1 [K07904]
  122279041: ras-related protein RABA5a-like [K07904]
  122279705: ras-related protein RABA1d [K07904]
  122300200: ras-related protein RABA5c-like [K07904]
  122314126: ras-related protein RABA2a [K07904]
  122314868: ras-related protein RABA5c-like [K07904]
  122301446: ras-related protein Rab11C-like isoform X1 [K07904]
  122282798: ras-related protein RABA1d-like [K07904]
  122288880: ras-related protein RABA1f [K07904]
  122303651: ras-related protein Rab11A [K07904]
  122304064: ras-related protein RABA1f-like [K07904]
  122304157: ras-related protein Rab11D [K07904]
  122290311: ras-related protein RABA1b-like [K07904]
  122292078: ras-related protein RABA4c [K07904]
  122307344: ras-related protein Rab11D-like [K07904]
  122274957: ras-related protein RABA1d-like [K07904]
  122292735: ras-related protein Rab2BV [K07904]
  122286678: kinesin-like protein KIN-UB [K10396; EC 5.6.1.3]
  122301228: kinesin-like protein KIN-UB isoform X1 [K10396; EC 5.6.1.3]
  122279669: ADP-ribosylation factor GTPase-activating protein AGD12-like isoform X1 [K12486]
  122281375: ADP-ribosylation factor GTPase-activating protein AGD5 isoform X1 [K12486]
  122290189: ADP-ribosylation factor GTPase-activating protein AGD5-like isoform X1 [K12486]
  122275014: ADP-ribosylation factor GTPase-activating protein AGD12-like isoform X1 [K12486]
  122275595: ADP-ribosylation factor GTPase-activating protein AGD5-like [K12486]
  122294326: probable ADP-ribosylation factor GTPase-activating protein AGD11 isoform X1 [K12486]
  122309605: ADP-ribosylation factor GTPase-activating protein AGD4-like isoform X1 [K12489]
  122311207: ADP-ribosylation factor GTPase-activating protein AGD3 isoform X1 [K12489]
  122313136: ADP-ribosylation factor GTPase-activating protein AGD3-like [K12489]
  122275175: probable ADP-ribosylation factor GTPase-activating protein AGD6 [K12492]
  122281979: probable ADP-ribosylation factor GTPase-activating protein AGD8 [K12493]
  122289862: probable ADP-ribosylation factor GTPase-activating protein AGD8 [K12493]
  122309733: brefeldin A-inhibited guanine nucleotide-exchange protein 1-like isoform X1 [K18442]
  122313871: brefeldin A-inhibited guanine nucleotide-exchange protein 1-like isoform X1 [K18442]
  122301230: brefeldin A-inhibited guanine nucleotide-exchange protein 2-like [K18442]
  122286715: brefeldin A-inhibited guanine nucleotide-exchange protein 2-like [K18442]
  122305036: ARF guanine-nucleotide exchange factor GNL2 [K18443]
  122291327: ARF guanine-nucleotide exchange factor GNOM [K18443]
  122307566: ARF guanine-nucleotide exchange factor GNOM-like [K18443]
  122310481: ADP-ribosylation factor 2 isoform X1 [K07937]
  122311478: ADP-ribosylation factor 1-like 2 [K07937]
  122311742: ADP-ribosylation factor-like isoform X1 [K07937]
  122313636: ADP-ribosylation factor 1-like 2 isoform X1 [K07937]
  122302593: ADP-ribosylation factor 1-like isoform X1 [K07937]
  122315561: ADP-ribosylation factor-like [K07937]
  122316654: ADP-ribosylation factor [K07937]
  122317197: ADP-ribosylation factor 2-like [K07937]
  122305092: ADP-ribosylation factor 1-like isoform X1 [K07937]
  122319002: ADP-ribosylation factor [K07937]
